# Multi-process regulation > G-protein-dependent signalling > heterotrimeric G-protein complex > canonical component alpha (GPA)

Organism: Calamus simplicifolius
Source: MapMan bin assignment (PLAZA 5.0)

Genes assigned to this bin (2):
- CALSI_Maker00011639
- CALSI_Maker00049462

Identifier: 27.9.2.1
Parent bin: Multi-process regulation > G-protein-dependent signalling > heterotrimeric G-protein complex
